MapMan bin: RNA processing > RNA modification > adenosine deamination
Species: Brassica rapa
Database: MapMan bin assignment (PLAZA 5.0)
Identifier: 16.5.1
Parent bin: RNA processing > RNA modification
Child terms with annotated genes: RNA processing > RNA modification > adenosine deamination > tRNA adenosine deaminase (TAD1) (2); RNA processing > RNA modification > adenosine deamination > TAD2-TAD3 tRNA adenosine deaminase complex (5)

RNA processing > RNA modification > adenosine deamination > tRNA adenosine deaminase (TAD1) (2):
BraA09t38506Z, BraA10t42305Z

RNA processing > RNA modification > adenosine deamination > TAD2-TAD3 tRNA adenosine deaminase complex (5):
- BraA08t32534Z
- BraA05t20080Z
- BraA07t30715Z
- BraA05t21564Z
- BraA08t32523Z
